A KEGG organism pathway
Organism: Photobacterium damselae subsp. damselae (Prokaryotes > Bacteria > other Gammaproteobacteria > Photobacterium)
The steps and any description are KEGG's general ones. This genome's genes are matched to them by orthology.

## Reactions
* L-Tyrosine => L-Tyrosyl-tRNA(Tyr). ATP + L-Tyrosine + tRNA(Tyr) <=> AMP + Diphosphate + L-Tyrosyl-tRNA(Tyr) (R02918, EC 6.1.1.1). Catalysed by tyrosyl-tRNA synthetase: CAY62_01725.
* L-Alanine => L-Alanyl-tRNA. ATP + L-Alanine + tRNA(Ala) <=> AMP + Diphosphate + L-Alanyl-tRNA (R03038, EC 6.1.1.7). Catalysed by alanyl-tRNA synthetase: CAY62_02925, CAY62_11575.
* L-Arginine => L-Arginyl-tRNA(Arg). ATP + L-Arginine + tRNA(Arg) <=> AMP + Diphosphate + L-Arginyl-tRNA(Arg) (R03646, EC 6.1.1.19). Catalysed by arginyl-tRNA synthetase: CAY62_04215.
* L-Asparagine => L-Asparaginyl-tRNA(Asn). ATP + L-Asparagine + tRNA(Asn) <=> AMP + Diphosphate + L-Asparaginyl-tRNA(Asn) (R03648, EC 6.1.1.22). Catalysed by asparaginyl-tRNA synthetase: CAY62_05330.
* L-Cysteine => L-Cysteinyl-tRNA(Cys). ATP + L-Cysteine + tRNA(Cys) <=> AMP + Diphosphate + L-Cysteinyl-tRNA(Cys) (R03650, EC 6.1.1.16). Catalysed by cysteinyl-tRNA synthetase: CAY62_04375.
* L-Glutamine => Glutaminyl-tRNA. ATP + L-Glutamine + tRNA(Gln) <=> AMP + Diphosphate + Glutaminyl-tRNA (R03652, EC 6.1.1.18). Catalysed by glutaminyl-tRNA synthetase: CAY62_04070.
* Glycine => Glycyl-tRNA(Gly). ATP + Glycine + tRNA(Gly) <=> AMP + Diphosphate + Glycyl-tRNA(Gly) (R03654, EC 6.1.1.14). Catalysed by glycyl-tRNA synthetase alpha chain: CAY62_14125; glycyl-tRNA synthetase beta chain: CAY62_14130.
* L-Histidine => L-Histidyl-tRNA(His). ATP + L-Histidine + tRNA(His) <=> AMP + Diphosphate + L-Histidyl-tRNA(His) (R03655, EC 6.1.1.21). Catalysed by histidyl-tRNA synthetase: CAY62_02265, CAY62_02905.
* L-Isoleucine => L-Isoleucyl-tRNA(Ile). ATP + L-Isoleucine + tRNA(Ile) <=> AMP + Diphosphate + L-Isoleucyl-tRNA(Ile) (R03656, EC 6.1.1.5). Catalysed by isoleucyl-tRNA synthetase: CAY62_01985.
* L-Leucine => L-Leucyl-tRNA. ATP + L-Leucine + tRNA(Leu) <=> AMP + Diphosphate + L-Leucyl-tRNA (R03657, EC 6.1.1.4). Catalysed by leucyl-tRNA synthetase: CAY62_10660.
* L-Lysine => L-Lysyl-tRNA. ATP + L-Lysine + tRNA(Lys) <=> AMP + Diphosphate + L-Lysyl-tRNA (R03658, EC 6.1.1.6). Catalysed by lysyl-tRNA synthetase, class II: CAY62_01605, CAY62_01905.
* L-Methionine => L-Methionyl-tRNA. ATP + L-Methionine + tRNA(Met) <=> AMP + Diphosphate + L-Methionyl-tRNA (R03659, EC 6.1.1.10). Catalysed by methionyl-tRNA synthetase: metG (CAY62_09045).
* L-Methionyl-tRNA + 10-Formyltetrahydrofolate <=> Tetrahydrofolate + N-Formylmethionyl-tRNA (R03940, EC 2.1.2.9). Catalysed by methionyl-tRNA formyltransferase: CAY62_14440.
* L-Phenylalanine => L-Phenylalanyl-tRNA(Phe). ATP + L-Phenylalanine + tRNA(Phe) <=> AMP + Diphosphate + L-Phenylalanyl-tRNA(Phe) (R03660, EC 6.1.1.20). Catalysed by phenylalanyl-tRNA synthetase alpha chain: CAY62_07775; phenylalanyl-tRNA synthetase beta chain: CAY62_07770.
* L-Proline => L-Prolyl-tRNA(Pro). ATP + L-Proline + tRNA(Pro) <=> AMP + Diphosphate + L-Prolyl-tRNA(Pro) (R03661, EC 6.1.1.15). Catalysed by prolyl-tRNA synthetase: CAY62_10985.
* L-Serine => L-Seryl-tRNA(Ser). ATP + L-Serine + tRNA(Ser) <=> AMP + Diphosphate + L-Seryl-tRNA(Ser) (R03662, EC 6.1.1.11). Catalysed by seryl-tRNA synthetase: CAY62_09065.
* L-Threonine => L-Threonyl-tRNA(Thr). ATP + L-Threonine + tRNA(Thr) <=> AMP + Diphosphate + L-Threonyl-tRNA(Thr) (R03663, EC 6.1.1.3). Catalysed by threonyl-tRNA synthetase: CAY62_05165.
* L-Tryptophan => L-Tryptophanyl-tRNA(Trp). ATP + L-Tryptophan + tRNA(Trp) <=> AMP + Diphosphate + L-Tryptophanyl-tRNA(Trp) (R03664, EC 6.1.1.2). Catalysed by tryptophanyl-tRNA synthetase: CAY62_05500, CAY62_13105.
* L-Valine => L-Valyl-tRNA(Val). ATP + L-Valine + tRNA(Val) <=> AMP + Diphosphate + L-Valyl-tRNA(Val) (R03665, EC 6.1.1.9). Catalysed by valyl-tRNA synthetase: CAY62_01540.
* L-Aspartate => L-Aspartyl-tRNA(Asp). tRNA(Asp) + L-Aspartate + ATP <=> L-Aspartyl-tRNA(Asp) + Diphosphate + AMP (R05577, EC 6.1.1.12). Catalysed by aspartyl-tRNA synthetase: CAY62_04440.
* L-Glutamate => L-Glutamyl-tRNA(Glu). tRNA(Glu) + L-Glutamate + ATP <=> L-Glutamyl-tRNA(Glu) + Diphosphate + AMP (R05578, EC 6.1.1.17). Catalysed by glutamyl-tRNA synthetase: CAY62_03370.
* L-Serine => L-Seryl-tRNA(Sec). ATP + L-Serine + tRNA(Sec) <=> AMP + Diphosphate + L-Seryl-tRNA(Sec) (R08218, EC 6.1.1.11). Catalysed by seryl-tRNA synthetase: CAY62_09065.
* L-Seryl-tRNA(Sec) => L-Selenocysteinyl-tRNA(Sec). L-Seryl-tRNA(Sec) + Selenophosphoric acid <=> L-Selenocysteinyl-tRNA(Sec) + Orthophosphate (R08219, EC 2.9.1.1). Catalysed by L-seryl-tRNA(Ser) seleniumtransferase: CAY62_02575.

## Other genes on the map
* CAY62_00260: tRNA-Ala [K14218]
* CAY62_00285: tRNA-Ala [K14218]
* CAY62_00310: tRNA-Ala [K14218]
* CAY62_00335: tRNA-Ala [K14218]
* CAY62_02530: tRNA-Ala [K14218]
* CAY62_03375: tRNA-Ala [K14218]
* CAY62_10910: tRNA-Ala [K14218]
* CAY62_11340: tRNA-Ala [K14218]
* CAY62_14035: tRNA-Ala [K14218]
* CAY62_03385: tRNA-Arg [K14219]
* CAY62_09680: tRNA-Arg [K14219]
* CAY62_11490: tRNA-Arg [K14219]
* CAY62_11495: tRNA-Arg [K14219]
* CAY62_11500: tRNA-Arg [K14219]
* CAY62_11505: tRNA-Arg [K14219]
* CAY62_11510: tRNA-Arg [K14219]
* CAY62_11515: tRNA-Arg [K14219]
* CAY62_11520: tRNA-Arg [K14219]
* CAY62_11525: tRNA-Arg [K14219]
* CAY62_11535: tRNA-Arg [K14219]
* CAY62_11540: tRNA-Arg [K14219]
* CAY62_11550: tRNA-Arg [K14219]
* CAY62_11555: tRNA-Arg [K14219]
* CAY62_13970: tRNA-Arg [K14219]
* CAY62_08420: tRNA-Asn [K14220]
* CAY62_08440: tRNA-Asn [K14220]
* CAY62_11960: tRNA-Asn [K14220]
* CAY62_11975: tRNA-Asn [K14220]
* CAY62_11990: tRNA-Asn [K14220]
* CAY62_12010: tRNA-Asn [K14220]
* CAY62_12025: tRNA-Asn [K14220]
* CAY62_12040: tRNA-Asn [K14220]
* CAY62_00350: tRNA-Asp [K14221]
* CAY62_01105: tRNA-Asp [K14221]
* CAY62_01630: tRNA-Asp [K14221]
* CAY62_02550: tRNA-Asp [K14221]
* CAY62_10895: tRNA-Asp [K14221]
* CAY62_11325: tRNA-Asp [K14221]
* CAY62_14020: tRNA-Asp [K14221]
* CAY62_14580: tRNA-Asp [K14221]
* CAY62_17355: tRNA-Asp [K14221]
* CAY62_18010: tRNA-Asp [K14221]
* CAY62_05540: tRNA-Cys [K14222]
* CAY62_05550: tRNA-Cys [K14222]
* CAY62_05565: tRNA-Cys [K14222]
* CAY62_05580: tRNA-Cys [K14222]
* CAY62_05590: tRNA-Cys [K14222]
* CAY62_08640: tRNA-Cys [K14222]
* CAY62_10455: tRNA-Gln [K14223]
* CAY62_10470: tRNA-Gln [K14223]
* CAY62_10485: tRNA-Gln [K14223]
* CAY62_10500: tRNA-Gln [K14223]
* CAY62_10515: tRNA-Gln [K14223]
* CAY62_10530: tRNA-Gln [K14223]
* CAY62_10545: tRNA-Gln [K14223]
* CAY62_10560: tRNA-Gln [K14223]
* CAY62_10580: tRNA-Gln [K14223]
* CAY62_10595: tRNA-Gln [K14223]
* CAY62_02515: tRNA-Glu [K14224]
* CAY62_10920: tRNA-Glu [K14224]
* CAY62_12745: tRNA-Glu [K14224]
* CAY62_14040: tRNA-Glu [K14224]
* CAY62_14525: tRNA-Glu [K14224]
* CAY62_14555: tRNA-Glu [K14224]
* CAY62_00415: tRNA-Gly [K14225]
* CAY62_00750: tRNA-Gly [K14225]
* CAY62_00760: tRNA-Gly [K14225]
* CAY62_00770: tRNA-Gly [K14225]
* CAY62_00780: tRNA-Gly [K14225]
* CAY62_00790: tRNA-Gly [K14225]
* CAY62_00800: tRNA-Gly [K14225]
* CAY62_00810: tRNA-Gly [K14225]
* CAY62_00815: tRNA-Gly [K14225]
* CAY62_00820: tRNA-Gly [K14225]
* CAY62_00825: tRNA-Gly [K14225]
* CAY62_00830: tRNA-Gly [K14225]
* CAY62_00835: tRNA-Gly [K14225]
* CAY62_00840: tRNA-Gly [K14225]
* CAY62_08635: tRNA-Gly [K14225]
* CAY62_17055: tRNA-Gly [K14225]
* CAY62_13955: tRNA-His [K14226]
* CAY62_13965: tRNA-His [K14226]
* CAY62_00255: tRNA-Ile [K14227]
* CAY62_00280: tRNA-Ile [K14227]
* CAY62_00305: tRNA-Ile [K14227]
* CAY62_00330: tRNA-Ile [K14227]
* CAY62_11345: tRNA-Ile [K14227]
* CAY62_01570: tRNA-Leu [K14228]
* CAY62_02070: tRNA-Leu [K14228]
* CAY62_05545: tRNA-Leu [K14228]
* CAY62_05560: tRNA-Leu [K14228]
* CAY62_05575: tRNA-Leu [K14228]
* CAY62_05585: tRNA-Leu [K14228]
* CAY62_05595: tRNA-Leu [K14228]
* CAY62_08630: tRNA-Leu [K14228]
* CAY62_10450: tRNA-Leu [K14228]
* CAY62_10465: tRNA-Leu [K14228]
* CAY62_10480: tRNA-Leu [K14228]
* CAY62_10495: tRNA-Leu [K14228]
* CAY62_10510: tRNA-Leu [K14228]
* CAY62_10520: tRNA-Leu [K14228]
* CAY62_10525: tRNA-Leu [K14228]
* CAY62_10535: tRNA-Leu [K14228]
* CAY62_10540: tRNA-Leu [K14228]
* CAY62_10550: tRNA-Leu [K14228]
* CAY62_10555: tRNA-Leu [K14228]
* CAY62_10565: tRNA-Leu [K14228]
* CAY62_10570: tRNA-Leu [K14228]
* CAY62_10575: tRNA-Leu [K14228]
* CAY62_10585: tRNA-Leu [K14228]
* CAY62_10590: tRNA-Leu [K14228]
* CAY62_10600: tRNA-Leu [K14228]
* CAY62_02520: tRNA-Lys [K14229]
* CAY62_12740: tRNA-Lys [K14229]
* CAY62_14530: tRNA-Lys [K14229]
* CAY62_14560: tRNA-Lys [K14229]
* CAY62_00745: tRNA-Met [K14230]
* CAY62_00755: tRNA-Met [K14230]
* CAY62_00765: tRNA-Met [K14230]
* CAY62_00775: tRNA-Met [K14230]
* CAY62_00785: tRNA-Met [K14230]
* CAY62_00795: tRNA-Met [K14230]
* CAY62_00805: tRNA-Met [K14230]
* CAY62_01340: tRNA-Met [K14230]
* CAY62_02075: tRNA-Met [K14230]
* CAY62_10445: tRNA-Met [K14230]
* CAY62_10460: tRNA-Met [K14230]
* CAY62_10475: tRNA-Met [K14230]
* CAY62_10490: tRNA-Met [K14230]
* CAY62_10505: tRNA-Met [K14230]
* CAY62_11955: tRNA-Phe [K14231]
* CAY62_11970: tRNA-Phe [K14231]
* CAY62_11985: tRNA-Phe [K14231]
* CAY62_12005: tRNA-Phe [K14231]
* CAY62_12020: tRNA-Phe [K14231]
* CAY62_12035: tRNA-Phe [K14231]
* CAY62_10325: tRNA-Pro [K14232]
* CAY62_10330: tRNA-Pro [K14232]
* CAY62_10335: tRNA-Pro [K14232]
* CAY62_10340: tRNA-Pro [K14232]
* CAY62_10345: tRNA-Pro [K14232]
* CAY62_13950: tRNA-Pro [K14232]
* CAY62_13960: tRNA-Pro [K14232]
* CAY62_17895: tRNA-Pro [K14232]
* CAY62_04560: tRNA-Ser [K14233]
* CAY62_04565: tRNA-Ser [K14233]
* CAY62_04620: tRNA-Ser [K14233]
* CAY62_04625: tRNA-Ser [K14233]
* CAY62_08430: tRNA-Ser [K14233]
* CAY62_08455: tRNA-Ser [K14233]
* CAY62_11530: tRNA-Ser [K14233]
* CAY62_11545: tRNA-Ser [K14233]
* CAY62_11560: tRNA-Ser [K14233]
* CAY62_17350: tRNA-Ser [K14233]
* CAY62_17680: tRNA-Ser [K14233]
* CAY62_17775: tRNA-Ser [K14233]
* CAY62_17805: tRNA-Ser [K14233]
* CAY62_18015: tRNA-Ser [K14233]
* CAY62_19075: tRNA-Ser [K14233]
* CAY62_19095: tRNA-Ser [K14233]
* CAY62_00405: tRNA-Thr [K14234]
* CAY62_00420: tRNA-Thr [K14234]
* CAY62_08450: tRNA-Thr [K14234]
* CAY62_11965: tRNA-Thr [K14234]
* CAY62_11980: tRNA-Thr [K14234]
* CAY62_11995: tRNA-Thr [K14234]
* CAY62_12015: tRNA-Thr [K14234]
* CAY62_12030: tRNA-Thr [K14234]
* CAY62_12045: tRNA-Thr [K14234]
* CAY62_12720: tRNA-Thr [K14234]
* CAY62_10890: tRNA-Trp [K14235]
* CAY62_14015: tRNA-Trp [K14235]
* CAY62_00410: tRNA-Tyr [K14236]
* CAY62_08425: tRNA-Tyr [K14236]
* CAY62_08445: tRNA-Tyr [K14236]
* CAY62_10115: tRNA-Tyr [K14236]
* CAY62_10120: tRNA-Tyr [K14236]
* CAY62_10125: tRNA-Tyr [K14236]
* CAY62_10130: tRNA-Tyr [K14236]
* CAY62_10135: tRNA-Tyr [K14236]
* CAY62_02525: tRNA-Val [K14237]
* CAY62_05110: tRNA-Val [K14237]
* CAY62_05115: tRNA-Val [K14237]
* CAY62_05120: tRNA-Val [K14237]
* CAY62_05125: tRNA-Val [K14237]
* CAY62_10915: tRNA-Val [K14237]
* CAY62_12735: tRNA-Val [K14237]
* CAY62_14535: tRNA-Val [K14237]
* CAY62_14565: tRNA-Val [K14237]
* CAY62_02565: tRNA-Sec [K14238]

## Compounds on the reference map, across all species
L-Glutamate; Glycine; L-Alanine; L-Lysine; L-Aspartate; L-Arginine; L-Glutamine; L-Serine; L-Methionine; L-Tryptophan; L-Phenylalanine; L-Tyrosine; L-Cysteine; Tetrahydrofolate; L-Leucine; L-Histidine; L-Proline; L-Asparagine; L-Valine; L-Threonine; 10-Formyltetrahydrofolate; L-Isoleucine; L-Alanyl-tRNA; O-Phospho-L-serine; L-Lysyl-tRNA; L-Leucyl-tRNA; L-Arginyl-tRNA(Arg); Glutaminyl-tRNA; Glycyl-tRNA(Gly); L-Methionyl-tRNA; L-Seryl-tRNA(Ser); L-Valyl-tRNA(Val); L-Prolyl-tRNA(Pro); L-Tyrosyl-tRNA(Tyr); L-Aspartyl-tRNA(Asp); L-Glutamyl-tRNA(Glu); L-Histidyl-tRNA(His); L-Threonyl-tRNA(Thr); L-Cysteinyl-tRNA(Cys); L-Isoleucyl-tRNA(Ile); N-Formylmethionyl-tRNA; L-Asparaginyl-tRNA(Asn); L-Phenylalanyl-tRNA(Phe); L-Tryptophanyl-tRNA(Trp); L-Glutamyl-tRNA(Gln); L-Aspartyl-tRNA(Asn); L-Seryl-tRNA(Sec); L-Selenocysteinyl-tRNA(Sec); L-Pyrrolysine; O-Phosphoseryl-tRNA(Sec); O-Phosphoseryl-tRNA(Cys); L-Pyrrolysyl-tRNA(Pyl)

The pathway described above: Aminoacyl-tRNA biosynthesis - Photobacterium damselae subsp. damselae
KEGG pathway pds00970
Class: Genetic Information Processing > Translation

## Related pathways
* Alanine, aspartate and glutamate metabolism; Glycine, serine and threonine metabolism; Cysteine and methionine metabolism; Valine, leucine and isoleucine biosynthesis; Lysine biosynthesis; Arginine and proline metabolism; Histidine metabolism; Tryptophan metabolism; Phenylalanine, tyrosine and tryptophan biosynthesis
